Calmodulin induced events

Organism: Dictyostelium discoideum
Source: Reactome R-DDI-111933

Inferred computationally, by protein orthology, from the curated human pathway; names of forms and residue numbers follow that pathway's proteins.

Evidence (PubMed): 15381755

Parent pathway: CaM pathway
Sub-pathways:
- PKA-mediated phosphorylation of CREB
- Cam-PDE 1 activation

Genes (sub-pathways included) (6): acaA, pkaC, pkaD, pkaR, pkgD, regA